# Protein translocation > mitochondrion > inner mitochondrion membrane TIM22 insertion system

Organism: Aegilops tauschii
Source: MapMan bin assignment (PLAZA 5.0)

Protein translocation > mitochondrion > inner mitochondrion membrane TIM22 insertion system > component Tim22 (2):
AET6Gv20288100, AET4Gv20499700

Protein translocation > mitochondrion > inner mitochondrion membrane TIM22 insertion system > component Tim8 (3):
- AET7Gv20644600
- AET4Gv20268300
- AET5Gv20679400

Protein translocation > mitochondrion > inner mitochondrion membrane TIM22 insertion system > component Tim9 (3):
- AET1Gv20070700
- AET5Gv20224200
- AET5Gv21241600

Protein translocation > mitochondrion > inner mitochondrion membrane TIM22 insertion system > component Tim10 (1):
AET5Gv21121400

Protein translocation > mitochondrion > inner mitochondrion membrane TIM22 insertion system > component Tim13 (1):
AET6Gv20668500

Identifier: 23.2.4
Parent bin: Protein translocation > mitochondrion
Child terms with annotated genes: Protein translocation > mitochondrion > inner mitochondrion membrane TIM22 insertion system > component Tim22 (2); Protein translocation > mitochondrion > inner mitochondrion membrane TIM22 insertion system > component Tim8 (3); Protein translocation > mitochondrion > inner mitochondrion membrane TIM22 insertion system > component Tim9 (3); Protein translocation > mitochondrion > inner mitochondrion membrane TIM22 insertion system > component Tim10 (1); Protein translocation > mitochondrion > inner mitochondrion membrane TIM22 insertion system > component Tim13 (1)
